Organism: Amazona aestiva. Proteins placed by automatic annotation (unreviewed entries).

Member: glutathione gamma-glutamate hydrolase (EC 3.4.19.13); gamma-glutamyltransferase (EC 2.3.2.2). Genes: AAES_17013 (A0A0Q3X8D8)
  glutathione + H2O = L-cysteinylglycine + L-glutamate [RHEA:28807]
  an N-terminal (5-L-glutamyl)-[peptide] + an alpha-amino acid = 5-L-glutamyl amino acid + an N-terminal L-alpha-aminoacyl-[peptide] [RHEA:23904]
  an S-substituted glutathione + H2O = an S-substituted L-cysteinylglycine + L-glutamate [RHEA:59468]
Member: glutathione gamma-glutamate hydrolase (EC 3.4.19.13); gamma-glutamyltransferase (EC 2.3.2.2). Genes: AAES_17000 (A0A0Q3U1S8)
  glutathione + H2O = L-cysteinylglycine + L-glutamate [RHEA:28807]
  an S-substituted glutathione + H2O = an S-substituted L-cysteinylglycine + L-glutamate [RHEA:59468]
  an N-terminal (5-L-glutamyl)-[peptide] + an alpha-amino acid = 5-L-glutamyl amino acid + an N-terminal L-alpha-aminoacyl-[peptide] [RHEA:23904]
Member: glutathione gamma-glutamate hydrolase (EC 3.4.19.13); gamma-glutamyltransferase (EC 2.3.2.2). Genes: AAES_110924 (A0A0Q3R037)
  an S-substituted glutathione + H2O = an S-substituted L-cysteinylglycine + L-glutamate [RHEA:59468]
  an N-terminal (5-L-glutamyl)-[peptide] + an alpha-amino acid = 5-L-glutamyl amino acid + an N-terminal L-alpha-aminoacyl-[peptide] [RHEA:23904]
  glutathione + H2O = L-cysteinylglycine + L-glutamate [RHEA:28807]

Pathway: glutathione metabolism (sulfur metabolism) in Amazona aestiva.
